Oxidoreductases: acting on the CH-CH group of donors (EC 1.3) in the metabolic network rhea_BACCR of Bacillus cereus (strain ATCC 14579 / DSM 31 / CCUG 7414 / JCM 2152 / NBRC 15305 / NCIMB 9373 / NCTC 2599 / NRRL B-3711)

- hydrogen peroxide-dependent heme synthase: heme b + 2 CO2 + 4 H2O <=> Fe-coproporphyrin III + 2 H(+) + 2 H2O2 [generic compartment 1]. Genes: BC_5388. EC 1.3.98.5
- UDP-N-acetylmuramate dehydrogenase: UDP-N-acetyl-alpha-D-muramate + NADP(+) <=> NADPH + H(+) + UDP-N-acetyl-3-O-(1-carboxyvinyl)-alpha-D-glucosamine [generic compartment 1]. Genes: murB or murB. EC 1.3.1.98
- enoyl-[acyl-carrier-protein] reductase (NADH): a (2E)-enoyl-[ACP] + NADH <=> a 2,3-saturated acyl-[ACP] + NAD(+) [generic compartment 1]. Genes: BC_1216. EC 1.3.1.9
- hydrogen peroxide-dependent heme synthase: heme b + CO2 + 2 H2O <=> harderoheme III + H(+) + H2O2 [generic compartment 1]. Genes: BC_5388. EC 1.3.98.5
- hydrogen peroxide-dependent heme synthase: Fe-coproporphyrin III + H(+) + H2O2 <=> harderoheme III + CO2 + 2 H2O [generic compartment 1]. Genes: BC_5388. EC 1.3.98.5
- dihydroorotate dehydrogenase (NAD(+)): NADH + H(+) + orotate <=> NAD(+) + (S)-dihydroorotate [generic compartment 1]. Genes: pyrD. EC 1.3.1.14
